D-alanine biosynthesis in Paramicrobacterium humi

Class: Amino-acid biosynthesis. Proteins placed by automatic annotation (unreviewed entries).

Sub-pathway: D-alanine from L-alanine
Step 1 of 1: alanine racemase (EC 5.1.1.1). Genes: SAMN04489806_0389 (A0A1H4J181)
  L-alanine = D-alanine [RHEA:20249]
